EMBL GEMs Kluyvera ascorbata ATCC 33433: ATP-driven transport
Organism: Kluyvera ascorbata ATCC 33433
3 reactions and 13 genes.
The model file names no subsystems; reactions are grouped by the subsystem or pathway that their identifiers have in BiGG, VMH, KEGG or MetaCyc, so a group may be only a fragment of its pathway.

1. L-arginine transport via ABC system (ARGabc), EC 3.6.3.21
   ATP [cytosol] + H2O [cytosol] + L-Arginine [extracellular space] => ADP [cytosol] + L-Arginine [cytosol] + H+ [cytosol] + Phosphate [cytosol]
   Genes: (WP_035892510.1 and MY052_RS07445 and MY052_RS07440 and argT) or (WP_035894656.1 and artM and artQ and artP)

2. L-lysine transport via ABC system (LYSabc), EC 3.6.3.21
   ATP [cytosol] + H2O [cytosol] + L-Lysine [extracellular space] => ADP [cytosol] + H+ [cytosol] + L-Lysine [cytosol] + Phosphate [cytosol]
   Genes: WP_035892510.1 and MY052_RS07445 and MY052_RS07440 and argT

3. L-threonine transport via ABC system (THRabc)
   ATP [cytosol] + H2O [cytosol] + L-Threonine [extracellular space] => ADP [cytosol] + H+ [cytosol] + Phosphate [cytosol] + L-Threonine [cytosol]
   Genes: livG and livM and livH and WP_035892184.1 and livF